Phosphatidylglycerol biosynthesis in Pseudidiomarina donghaiensis

Class: Phospholipid metabolism. Proteins placed by automatic annotation (unreviewed entries).

Sub-pathway: phosphatidylglycerol from CDP-diacylglycerol
Step 2 of 2: phosphatidylglycerophosphatase (EC 3.1.3.27). Genes: CWE24_09240 (A0A432XFZ9)
  a 1,2-diacyl-sn-glycero-3-phospho-(1'-sn-glycero-3'-phosphate) + H2O = a 1,2-diacyl-sn-glycero-3-phospho-(1'-sn-glycerol) + phosphate [RHEA:33751]
